Isopentenyl diphosphate biosynthesis via DXP pathway in Jiangella aurantiaca

Class: Isoprenoid biosynthesis. Proteins placed by automatic annotation (unreviewed entries).

Sub-pathway: isopentenyl diphosphate from 1-deoxy-D-xylulose 5-phosphate
Step 1 of 6: 1-deoxy-D-xylulose-5-phosphate reductoisomerase (EC 1.1.1.267). Genes: dxr (E1262_17200, A0A4R5A9Q3)
  2-C-methyl-D-erythritol 4-phosphate + NADP(+) = 1-deoxy-D-xylulose 5-phosphate + NADPH + H(+) [RHEA:13717]
Step 2 of 6: 2-C-methyl-D-erythritol 4-phosphate cytidylyltransferase (EC 2.7.7.60). Genes: ispD (E1262_23170, A0A4R5A2T1)
  2-C-methyl-D-erythritol 4-phosphate + CTP + H(+) = 4-CDP-2-C-methyl-D-erythritol + diphosphate [RHEA:13429]
Step 3 of 6: 4-(cytidine 5'-diphospho)-2-C-methyl-D-erythritol kinase (EC 2.7.1.148). Genes: ispE (E1262_22880, A0A4R5A338)
  4-CDP-2-C-methyl-D-erythritol + ATP = 4-CDP-2-C-methyl-D-erythritol 2-phosphate + ADP + H(+) [RHEA:18437]
Step 4 of 6: 2-C-methyl-D-erythritol 2,4-cyclodiphosphate synthase (EC 4.6.1.12). Genes: ispF (E1262_23165, A0A4R5A8W0)
  4-CDP-2-C-methyl-D-erythritol 2-phosphate = 2-C-methyl-D-erythritol 2,4-cyclic diphosphate + CMP [RHEA:23864]
Step 5 of 6: (E)-4-hydroxy-3-methylbut-2-enyl-diphosphate synthase (flavodoxin) (EC 1.17.7.3). Genes: ispG (E1262_17190, A0A4R5A740)
  (2E)-4-hydroxy-3-methylbut-2-enyl diphosphate + oxidized [flavodoxin] + H2O + 2 H(+) = 2-C-methyl-D-erythritol 2,4-cyclic diphosphate + reduced [flavodoxin] [RHEA:43604]
Step 6 of 6: 4-hydroxy-3-methylbut-2-enyl diphosphate reductase (EC 1.17.7.4). Genes: ispH (E1262_21655, A0A4R5A3V2)
  isopentenyl diphosphate + 2 oxidized [2Fe-2S]-[ferredoxin] + H2O = (2E)-4-hydroxy-3-methylbut-2-enyl diphosphate + 2 reduced [2Fe-2S]-[ferredoxin] + 2 H(+) [RHEA:24488]
  dimethylallyl diphosphate + 2 oxidized [2Fe-2S]-[ferredoxin] + H2O = (2E)-4-hydroxy-3-methylbut-2-enyl diphosphate + 2 reduced [2Fe-2S]-[ferredoxin] + 2 H(+) [RHEA:24825]
